IMP biosynthesis via salvage pathway in Thermoanaerobacterium aotearoense SCUT27

Class: Purine metabolism. Proteins placed by automatic annotation (unreviewed entries).

Sub-pathway: IMP from hypoxanthine
Step 1 of 1: hypoxanthine phosphoribosyltransferase (EC 2.4.2.8). Genes: V518_1130 (W9E9Q5)
  IMP + diphosphate = hypoxanthine + 5-phospho-alpha-D-ribose 1-diphosphate [RHEA:17973]
  GMP + diphosphate = guanine + 5-phospho-alpha-D-ribose 1-diphosphate [RHEA:25424]
